Lipoprotein biosynthesis (signal peptide cleavage) in Brevibacterium sanguinis

Class: Protein modification. Proteins placed by automatic annotation (unreviewed entries).

Other members. Genes: lspA (DFO65_10718, A0A366IJ16)
